Oxidative phosphorylation in Acidihalobacter yilgarnensis

Class: Energy metabolism. Proteins placed by automatic annotation (unreviewed entries).

Member: cytochrome-c oxidase (EC 7.1.1.9). Genes: BI364_01015 (A0A1D8IJY4)
  4 Fe(II)-[cytochrome c] + O2 + 8 H(+)(in) = 4 Fe(III)-[cytochrome c] + 2 H2O + 4 H(+)(out) [RHEA:11436]
Other members. Genes: BI364_01030 (A0A1D8IK63)
